DUMP biosynthesis in Gopherus agassizii

Class: Pyrimidine metabolism. Proteins placed by automatic annotation (unreviewed entries).

Sub-pathway: dUMP from dCTP (dUTP route)
Step 2 of 2: dUTP diphosphatase (EC 3.6.1.23). Genes: ENSGAGG00000006472.1 (A0A452H0W8), ENSGAGG00000015261.1 (A0A452HZW0)
  dUTP + H2O = dUMP + diphosphate + H(+) [RHEA:10248]

Not placed at a step:
Other members. Genes: ENSGAGG00000000158.1 (A0A452GF94), ENSGAGG00000004589.1 (A0A452GV58)
